A KEGG organism pathway
Organism: Pseudomonas hamedanensis (Prokaryotes > Bacteria > other Gammaproteobacteria > Pseudomonas)
Projected from a reference pathway through KEGG orthologs, so not all of it need apply to this organism.
Only part of this genome's gene assignments is listed here.

## Reaction sequence 1
1) Chorismate <=> 4-Hydroxybenzoate. 4-Hydroxybenzoate + Pyruvate <=> Chorismate (R01302, EC 4.1.3.40). Catalysed by chorismate lyase: HU739_018240.
2) 4-Hydroxybenzoate + all-trans-Polyprenyl diphosphate => 4-Hydroxy-3-polyprenylbenzoate. all-trans-Polyprenyl diphosphate + 4-Hydroxybenzoate <=> 4-Hydroxy-3-polyprenylbenzoate + Diphosphate (R05000, EC 2.5.1.39). Catalysed by 4-hydroxybenzoate polyprenyltransferase: ubiA (HU739_018235).
3) 4-Hydroxy-3-polyprenylbenzoate => 2-Polyprenylphenol. 2-Polyprenylphenol + CO2 <=> 4-Hydroxy-3-polyprenylbenzoate (R04985, EC 4.1.1.98). Catalysed by 4-hydroxy-3-polyprenylbenzoate decarboxylase: ubiD (HU739_019025); flavin prenyltransferase: ubiX (HU739_025600).
4) 2-Polyprenylphenol => 2-Polyprenyl-6-hydroxyphenol. 2-Polyprenylphenol + NADPH + H+ + Oxygen <=> 2-Polyprenyl-6-hydroxyphenol + NADP+ + H2O (R08768, EC 1.14.13.240). Catalysed by 2-polyprenylphenol 6-hydroxylase: HU739_019100.
5) 2-Polyprenyl-6-hydroxyphenol => 2-Polyprenyl-6-methoxyphenol. 2-Polyprenyl-6-hydroxyphenol + S-Adenosyl-L-methionine <=> 2-Polyprenyl-6-methoxyphenol + S-Adenosyl-L-homocysteine (R08769, EC 2.1.1.222). Catalysed by 2-polyprenyl-6-hydroxyphenyl methylase / 3-demethylubiquinone-9 3-methyltransferase: ubiG (HU739_021010).
6) 2-Polyprenyl-6-methoxyphenol => 2-Methoxy-6-all-trans-polyprenyl-1,4-benzoquinol. 2-Polyprenyl-6-methoxyphenol + Oxygen <=> 2-Methoxy-6-all-trans-polyprenyl-1,4-benzoquinol + H2O (R12658, EC 1.14.13.-). Catalysed by 2-octaprenyl-6-methoxyphenol hydroxylase: ubiH (HU739_019095).
7) 2-Methoxy-6-all-trans-polyprenyl-1,4-benzoquinol => 5-Methoxy-2-methyl-3-(all-trans-polyprenyl)benzene-1,4-diol. S-Adenosyl-L-methionine + 2-Methoxy-6-all-trans-polyprenyl-1,4-benzoquinol <=> S-Adenosyl-L-homocysteine + 5-Methoxy-2-methyl-3-(all-trans-polyprenyl)benzene-1,4-diol (R09737, EC 2.1.1.201). Catalysed by demethylmenaquinone methyltransferase / 2-methoxy-6-polyprenyl-1,4-benzoquinol methylase: ubiE (HU739_015645).
8) 5-Methoxy-2-methyl-3-(all-trans-polyprenyl)benzene-1,4-diol => 3-Demethylubiquinol. 5-Methoxy-2-methyl-3-(all-trans-polyprenyl)benzene-1,4-diol + Reduced acceptor + Oxygen <=> 3-Demethylubiquinol + Acceptor + H2O (R12067, EC 1.14.99.60). Catalysed by 3-demethoxyubiquinol 3-hydroxylase: coq7 (HU739_026285).
9) 3-Demethylubiquinol => Ubiquinol. S-Adenosyl-L-methionine + 3-Demethylubiquinol <=> S-Adenosyl-L-homocysteine + Ubiquinol (R12657, EC 2.1.1.64). Catalysed by 2-polyprenyl-6-hydroxyphenyl methylase / 3-demethylubiquinone-9 3-methyltransferase: ubiG.

## Further reactions
* 1,4-Dihydroxy-2-naphthoyl-CoA => 1,4-Dihydroxy-2-naphthoate. 1,4-Dihydroxy-2-naphthoyl-CoA + H2O <=> 1,4-Dihydroxy-2-naphthoate + CoA (R07262, EC 3.1.2.28). Catalysed by 1,4-dihydroxy-2-naphthoyl-CoA hydrolase: HU739_021655.
* Demethylmenaquinol => Menaquinol. Demethylmenaquinol + S-Adenosyl-L-methionine <=> Menaquinol + S-Adenosyl-L-homocysteine (R09736, EC 2.1.1.163). Catalysed by demethylmenaquinone methyltransferase / 2-methoxy-6-polyprenyl-1,4-benzoquinol methylase: ubiE.
* Phylloquinone => Phylloquinol. Phylloquinone + NADH + H+ <=> Phylloquinol + NAD+ (R03816, EC 1.6.5.2). Catalysed by NAD(P)H dehydrogenase (quinone): HU739_006910; NAD(P)H dehydrogenase (quinone): wrbA (HU739_021785).
* Links 2-Polyprenyl-3-methyl-6-methoxy-1,4-benzoquinone and 2-Polyprenyl-3-methyl-5-hydroxy-6-methoxy-1,4-benzoquinone. 2-Polyprenyl-3-methyl-6-methoxy-1,4-benzoquinone + Reduced acceptor + Oxygen <=> 2-Polyprenyl-3-methyl-5-hydroxy-6-methoxy-1,4-benzoquinone + Acceptor + H2O (R08775, EC 1.14.13.-). Catalysed by 3-demethoxyubiquinol 3-hydroxylase: coq7.
* Menaquinone => Menaquinol. Menaquinone + H+ + NADH <=> Menaquinol + NAD+ (R02964, EC 1.6.5.2). Catalysed by NAD(P)H dehydrogenase (quinone): HU739_006910; NAD(P)H dehydrogenase (quinone): wrbA.
* 3-(4-Hydroxyphenyl)pyruvate => Homogentisate. 3-(4-Hydroxyphenyl)pyruvate + Oxygen <=> Homogentisate + CO2 (R02521, EC 1.13.11.27). Catalysed by 4-hydroxyphenylpyruvate dioxygenase: hppD (HU739_003540).
* 4-Hydroxybenzoyl-CoA => 4-Hydroxybenzoate. 4-Hydroxybenzoyl-CoA + H2O <=> 4-Hydroxybenzoate + CoA (R01301, EC 3.1.2.23). Catalysed by 4-hydroxybenzoyl-CoA thioesterase: ybgC (HU739_022705).
* 2-Polyprenyl-6-methoxyphenol + Oxygen <=> 2-Polyprenyl-6-methoxy-1,4-benzoquinone + H2O (R08773, EC 1.14.13.-). Catalysed by 2-octaprenyl-6-methoxyphenol hydroxylase: ubiH.
* 2-Polyprenyl-6-methoxy-1,4-benzoquinone + S-Adenosyl-L-methionine <=> 2-Polyprenyl-3-methyl-6-methoxy-1,4-benzoquinone + S-Adenosyl-L-homocysteine (R08774). Catalysed by demethylmenaquinone methyltransferase / 2-methoxy-6-polyprenyl-1,4-benzoquinol methylase: ubiE.

This pathway is Ubiquinone and other terpenoid-quinone biosynthesis - Pseudomonas hamedanensis.
KEGG pathway phv00130
Class: Metabolism > Metabolism of cofactors and vitamins

Ubiquinone (UQ), also called coenzyme Q, and plastoquinone (PQ) are electron carriers in oxidative phosphorylation and photosynthesis, respectively. The quinoid nucleus of ubiquinone is derived from the shikimate pathway; 4-hydroxybenzoate is directly formed from chorismate in bacteria, while it can be formed from either chorismate or tyrosine in yeast. The following biosynthesis of terpenoid moiety involves reactions of prenylation, decarboxylation, and three hydroxylations alternating with three methylations. The order of these reactions are somewhat different between bacteria and yeast. Phylloquinone (vitamin K1), menaquinone (vitamin K2), and tocopherol (vitamin E) are fat-soluble vitamins. Phylloquinone is a compound present in all photosynthetic plants serving as a cofactor for photosystem I-mediated electron transport. Menaquinone is an obligatory component of the electron-transfer pathway in bacteria.

## Modules complete in this genome
* Ubiquinone biosynthesis, prokaryotes, chorismate (+ polyprenyl-PP) => ubiquinol (M00117)
